Pathway: Peptidoglycan biosynthesis - Prevotella sp. oral taxon 299
KEGG pathway pro00550
Organism: Prevotella sp. oral taxon 299 (Prokaryotes > Bacteria > Bacteroidota > Prevotella)
Genes are placed on KEGG's reference pathway by orthology. The organism may not use every step.
Class: Metabolism > Glycan biosynthesis and metabolism

Peptidoglycan is a macromolecule made of long aminosugar strands cross-linked by short peptides. It forms the cell wall in bacteria surrounding the cytoplasmic membrane. The glycan strands are typically comprised of repeating N-acetylglucosamine (GlcNAc) and N-acetylmuramic acid (MurNAc) disaccharides. Each MurNAc is linked to a peptide of three to five amino acid residues. Disaccharide subunits are first assembled on the cytoplasmic side of the bacterial membrane on a polyisoprenoid anchor (lipid I and II). Polymerization of disaccharide subunits by transglycosylases and cross-linking of glycan strands by transpeptidases occur on the other side of the membrane. Bacterial cell wall biosynthesis inhibitors form a major class of antibiotics.

## Reactions
- UDP-N-acetyl-alpha-D-glucosamine => UDP-N-acetyl-3-(1-carboxyvinyl)-D-glucosamine. Phosphoenolpyruvate + UDP-N-acetyl-alpha-D-glucosamine <=> UDP-N-acetyl-3-(1-carboxyvinyl)-D-glucosamine + Orthophosphate (R00660, EC 2.5.1.7). Catalysed by UDP-N-acetylglucosamine 1-carboxyvinyltransferase: HMPREF0669_00739.
- UDP-N-acetyl-3-(1-carboxyvinyl)-D-glucosamine => UDP-N-acetylmuramate. UDP-N-acetylmuramate + NAD+ <=> UDP-N-acetyl-3-(1-carboxyvinyl)-D-glucosamine + NADH + H+ (R03191, EC 1.3.1.98). Catalysed by UDP-N-acetylmuramate dehydrogenase: HMPREF0669_01656.
- UDP-N-acetylmuramate => UDP-N-acetylmuramoyl-L-alanine. ATP + UDP-N-acetylmuramate + L-Alanine <=> ADP + Orthophosphate + UDP-N-acetylmuramoyl-L-alanine (R03193, EC 6.3.2.8). Catalysed by UDP-N-acetylmuramate--alanine ligase: HMPREF0669_01048.
- UDP-N-acetylmuramoyl-L-alanine => UDP-N-acetylmuramoyl-L-alanyl-D-glutamate. ATP + UDP-N-acetylmuramoyl-L-alanine + D-Glutamate <=> ADP + Orthophosphate + UDP-N-acetylmuramoyl-L-alanyl-D-glutamate (R02783, EC 6.3.2.9). Catalysed by UDP-N-acetylmuramoylalanine--D-glutamate ligase: HMPREF0669_00958.
- UDP-N-acetylmuramoyl-L-alanyl-gamma-D-glutamyl-L-lysine + D-Alanyl-D-alanine => UDPMurNAc(oyl-L-Ala-D-gamma-Glu-L-Lys-D-Ala-D-Ala). ATP + UDP-N-acetylmuramoyl-L-alanyl-gamma-D-glutamyl-L-lysine + D-Alanyl-D-alanine <=> ADP + Orthophosphate + UDPMurNAc(oyl-L-Ala-D-gamma-Glu-L-Lys-D-Ala-D-Ala) (R04573, EC 6.3.2.10). Catalysed by Alr-MurF fusion protein: HMPREF0669_00284; UDP-N-acetylmuramoyl-tripeptide--D-alanyl-D-alanine ligase: HMPREF0669_01044.
- UDPMurNAc(oyl-L-Ala-D-gamma-Glu-L-Lys-D-Ala-D-Ala) + di-trans,poly-cis-Undecaprenyl phosphate => MurAc(oyl-L-Ala-D-gamma-Glu-L-Lys-D-Ala-D-Ala)-diphospho-undecaprenol. UDPMurNAc(oyl-L-Ala-D-gamma-Glu-L-Lys-D-Ala-D-Ala) + di-trans,poly-cis-Undecaprenyl phosphate <=> UMP + MurAc(oyl-L-Ala-D-gamma-Glu-L-Lys-D-Ala-D-Ala)-diphospho-undecaprenol (R05629, EC 2.7.8.13). Catalysed by phospho-N-acetylmuramoyl-pentapeptide-transferase: HMPREF0669_00957.
- MurAc(oyl-L-Ala-D-gamma-Glu-L-Lys-D-Ala-D-Ala)-diphospho-undecaprenol => Undecaprenyl-diphospho-N-acetylmuramoyl-(N-acetylglucosamine)-L-alanyl-gamma-D-glutamyl-L-lysyl-D-alanyl-D-alanine. MurAc(oyl-L-Ala-D-gamma-Glu-L-Lys-D-Ala-D-Ala)-diphospho-undecaprenol + UDP-N-acetyl-alpha-D-glucosamine <=> Undecaprenyl-diphospho-N-acetylmuramoyl-(N-acetylglucosamine)-L-alanyl-gamma-D-glutamyl-L-lysyl-D-alanyl-D-alanine + UDP (R05662, EC 2.4.1.227). Catalysed by UDP-N-acetylglucosamine--N-acetylmuramyl-(pentapeptide) pyrophosphoryl-undecaprenol N-acetylglucosamine transferase: HMPREF0669_01047.
- UDP-N-acetylmuramoyl-L-alanyl-D-glutamate => UDP-N-acetylmuramoyl-L-alanyl-gamma-D-glutamyl-meso-2,6-diaminopimelate. ATP + UDP-N-acetylmuramoyl-L-alanyl-D-glutamate + meso-2,6-Diaminoheptanedioate <=> ADP + Orthophosphate + UDP-N-acetylmuramoyl-L-alanyl-gamma-D-glutamyl-meso-2,6-diaminopimelate (R02788, EC 6.3.2.13). Catalysed by UDP-N-acetylmuramoyl-L-alanyl-D-glutamate--2,6-diaminopimelate ligase: HMPREF0669_00956.
- UDP-N-acetylmuramoyl-L-alanyl-gamma-D-glutamyl-meso-2,6-diaminopimelate + D-Alanyl-D-alanine => UDP-N-acetylmuramoyl-L-alanyl-D-glutamyl-6-carboxy-L-lysyl-D-alanyl-D-alanine. ATP + UDP-N-acetylmuramoyl-L-alanyl-gamma-D-glutamyl-meso-2,6-diaminopimelate + D-Alanyl-D-alanine <=> ADP + Orthophosphate + UDP-N-acetylmuramoyl-L-alanyl-D-glutamyl-6-carboxy-L-lysyl-D-alanyl-D-alanine (R04617, EC 6.3.2.10). Catalysed by Alr-MurF fusion protein: HMPREF0669_00284; UDP-N-acetylmuramoyl-tripeptide--D-alanyl-D-alanine ligase: HMPREF0669_01044.
- UDP-N-acetylmuramoyl-L-alanyl-D-glutamyl-6-carboxy-L-lysyl-D-alanyl-D-alanine + di-trans,poly-cis-Undecaprenyl phosphate => Undecaprenyl-diphospho-N-acetylmuramoyl-L-alanyl-D-glutamyl-meso-2,6-diaminopimeloyl-D-alanyl-D-alanine. UDP-N-acetylmuramoyl-L-alanyl-D-glutamyl-6-carboxy-L-lysyl-D-alanyl-D-alanine + di-trans,poly-cis-Undecaprenyl phosphate <=> UMP + Undecaprenyl-diphospho-N-acetylmuramoyl-L-alanyl-D-glutamyl-meso-2,6-diaminopimeloyl-D-alanyl-D-alanine (R05630, EC 2.7.8.13). Catalysed by phospho-N-acetylmuramoyl-pentapeptide-transferase: HMPREF0669_00957.
- Undecaprenyl-diphospho-N-acetylmuramoyl-L-alanyl-D-glutamyl-meso-2,6-diaminopimeloyl-D-alanyl-D-alanine => Undecaprenyl-diphospho-N-acetylmuramoyl-(N-acetylglucosamine)-L-alanyl-D-glutamyl-meso-2,6-diaminopimeloyl-D-alanyl-D-alanine. Undecaprenyl-diphospho-N-acetylmuramoyl-L-alanyl-D-glutamyl-meso-2,6-diaminopimeloyl-D-alanyl-D-alanine + UDP-N-acetyl-alpha-D-glucosamine <=> Undecaprenyl-diphospho-N-acetylmuramoyl-(N-acetylglucosamine)-L-alanyl-D-glutamyl-meso-2,6-diaminopimeloyl-D-alanyl-D-alanine + UDP (R05032, EC 2.4.1.227). Catalysed by UDP-N-acetylglucosamine--N-acetylmuramyl-(pentapeptide) pyrophosphoryl-undecaprenol N-acetylglucosamine transferase: HMPREF0669_01047.
- UDP-N-acetyl-3-(1-carboxyvinyl)-D-glucosamine => UDP-N-acetylmuramate. UDP-N-acetylmuramate + NADP+ <=> UDP-N-acetyl-3-(1-carboxyvinyl)-D-glucosamine + NADPH + H+ (R03192, EC 1.3.1.98). Catalysed by UDP-N-acetylmuramate dehydrogenase: HMPREF0669_01656.
- D-Alanine <=> D-Alanyl-D-alanine. ATP + 2 D-Alanine <=> ADP + Orthophosphate + D-Alanyl-D-alanine (R01150, EC 6.3.2.4). Catalysed by D-alanine-D-alanine ligase: HMPREF0669_01055.
- trans,trans-Farnesyl diphosphate => di-trans,poly-cis-Undecaprenyl diphosphate. trans,trans-Farnesyl diphosphate + 8 Isopentenyl diphosphate <=> di-trans,poly-cis-Undecaprenyl diphosphate + 8 Diphosphate (R06447, EC 2.5.1.31). Catalysed by undecaprenyl diphosphate synthase: HMPREF0669_00725.
- di-trans,poly-cis-Undecaprenyl diphosphate => di-trans,poly-cis-Undecaprenyl phosphate. di-trans,poly-cis-Undecaprenyl diphosphate + H2O <=> di-trans,poly-cis-Undecaprenyl phosphate + Orthophosphate (R05627, EC 3.6.1.27). Catalysed by undecaprenyl-diphosphatase: HMPREF0669_00059; undecaprenyl-diphosphatase: HMPREF0669_00560.

## Other genes on the map
- HMPREF0669_01607: monofunctional biosynthetic peptidoglycan transglycosylase [K03814; EC 2.4.99.28]
- HMPREF0669_01677: hypothetical protein [K05366; EC 2.4.99.28, 3.4.16.4]
- HMPREF0669_00490: hypothetical protein [K05366; EC 2.4.99.28, 3.4.16.4]
- HMPREF0669_01115: penicillin-binding protein 2 [K05515; EC 3.4.16.4]
- HMPREF0669_00955: hypothetical protein [K03587; EC 3.4.16.4]
- HMPREF0669_01777: D-alanyl-D-alanine carboxypeptidase/D-alanyl-D-alanine-endopeptidase [K07259; EC 3.4.16.4, 3.4.21.-]
